# Phenylalanine metabolism - Methanosarcina barkeri MS
KEGG pathway mby00360
Organism: Methanosarcina barkeri MS (Prokaryotes > Archaea > Methanobacteriota > Methanosarcina)
Derived from the reference map by orthology, which does not show that the pathway is active here.
Class: Metabolism > Amino acid metabolism

## Reactions
  Phenylacetic acid => Phenylacetyl-CoA. ATP + Phenylacetic acid + CoA <=> AMP + Diphosphate + Phenylacetyl-CoA (R02539, EC 6.2.1.30). Catalysed by phenylacetate-CoA ligase: MSBRM_1704, MSBRM_2014, MSBRM_2748.
  Phenylacetyl-CoA => Phenylacetic acid. Phenylacetyl-CoA + H2O <=> Phenylacetic acid + CoA (R09840, EC 3.1.2.-). Catalysed by acyl-CoA thioesterase: MSBRM_2920.
  Phenylpyruvate <=> L-Phenylalanine. L-Phenylalanine + 2-Oxoglutarate <=> Phenylpyruvate + L-Glutamate (R00694, EC 2.6.1.1, 2.6.1.9). Catalysed by aspartate aminotransferase: MSBRM_1107, MSBRM_2425; histidinol-phosphate aminotransferase: MSBRM_0123.
  L-Phenylalanine => N-Acetyl-L-phenylalanine. Acetyl-CoA + L-Phenylalanine <=> CoA + N-Acetyl-L-phenylalanine (R00693, EC 2.3.1.53). Catalysed by L-phenylalanine/L-methionine N-acetyltransferase: MSBRM_3388.
  L-Phenylalanine => 2-Phenylacetamide. L-Phenylalanine + Oxygen <=> 2-Phenylacetamide + CO2 (R00698, EC 1.11.1.21). Catalysed by catalase-peroxidase: MSBRM_0618.
